A KEGG organism pathway
Organism: Entamoeba invadens (Eukaryotes > Protists > Amoebozoa > Entamoeba)
Derived from the reference map by orthology, which does not show that the pathway is active here.

[Reactions]
  Imidazole-4-acetaldehyde => Imidazole-4-acetate. Imidazole-4-acetaldehyde + NAD+ + H2O <=> Imidazole-4-acetate + NADH + H+ (R04065, EC 1.2.1.3). Catalysed by aldehyde dehydrogenase (NAD+): EIN_024050.
  Carnosine => beta-Alanyl-N(pi)-methyl-L-histidine. S-Adenosyl-L-methionine + Carnosine <=> S-Adenosyl-L-homocysteine + beta-Alanyl-N(pi)-methyl-L-histidine (R02144, EC 2.1.1.22). Catalysed by carnosine N-methyltransferase: EIN_118310.

This pathway is Histidine metabolism - Entamoeba invadens.
KEGG pathway eiv00340
Class: Metabolism > Amino acid metabolism
